L-isoleucine biosynthesis in Henriciella barbarensis

Class: Amino-acid biosynthesis. Proteins placed by automatic annotation (unreviewed entries).

Sub-pathway: L-isoleucine from 2-oxobutanoate
Step 1 of 4: acetolactate synthase (EC 2.2.1.6). Genes: D1224_13400 (A0A399QR31), D1224_13395 (A0A399QUS1)
  2 pyruvate + H(+) = (2S)-2-acetolactate + CO2 [RHEA:25249]
Step 2 of 4: ketol-acid reductoisomerase (NADP(+)) (EC 1.1.1.86); ketol-acid reductoisomerase [NAD(P)(+)] (EC 1.1.1.383). Genes: ilvC (D1224_13410, A0A399QR41)
  (2R)-2,3-dihydroxy-3-methylbutanoate + NADP(+) = (2S)-2-acetolactate + NADPH + H(+) [RHEA:22068]
  (2R,3R)-2,3-dihydroxy-3-methylpentanoate + NADP(+) = (S)-2-ethyl-2-hydroxy-3-oxobutanoate + NADPH + H(+) [RHEA:13493]
Step 3 of 4: dihydroxy-acid dehydratase (EC 4.2.1.9). Genes: ilvD (D1224_15855, A0A399QSN1)
  (2R)-2,3-dihydroxy-3-methylbutanoate = 3-methyl-2-oxobutanoate + H2O [RHEA:24809]
  (2R,3R)-2,3-dihydroxy-3-methylpentanoate = (S)-3-methyl-2-oxopentanoate + H2O [RHEA:27694]
Step 4 of 4: branched-chain-amino-acid transaminase (EC 2.6.1.42). Genes: ilvE (D1224_04040, A0A399QXD3)
  L-leucine + 2-oxoglutarate = 4-methyl-2-oxopentanoate + L-glutamate [RHEA:18321]
  L-isoleucine + 2-oxoglutarate = (S)-3-methyl-2-oxopentanoate + L-glutamate [RHEA:24801]
  L-valine + 2-oxoglutarate = 3-methyl-2-oxobutanoate + L-glutamate [RHEA:24813]
